Pathway: Fatty acid degradation - Fidelibacter multiformis
KEGG pathway fml00071
Organism: Fidelibacter multiformis (Prokaryotes > Bacteria > Fidelibacterota > Fidelibacter)
The steps and any description are KEGG's general ones. This genome's genes are matched to them by orthology.
Only part of this genome's gene assignments is listed here.
Class: Metabolism > Lipid metabolism

Reactions
Primary alcohol <=> Aldehyde. Primary alcohol + NAD+ <=> Aldehyde + NADH + H+ (R00623, EC 1.1.1.1). Catalysed by alcohol dehydrogenase, propanol-preferring: FMIA91_02410.
